L-phenylalanine degradation in Vibrio genomosp. F10

Class: Amino-acid degradation. Proteins placed by automatic annotation (unreviewed entries).

Sub-pathway: acetoacetate and fumarate from L-phenylalanine
Step 1 of 6: phenylalanine 4-monooxygenase (EC 1.14.16.1). Genes: A6E14_08280 (A0A1B9QZW1)
  (6R)-L-erythro-5,6,7,8-tetrahydrobiopterin + L-phenylalanine + O2 = (4aS,6R)-4a-hydroxy-L-erythro-5,6,7,8-tetrahydrobiopterin + L-tyrosine [RHEA:20273]
